A KEGG organism pathway
Organism: Rhizobium jaguaris (Prokaryotes > Bacteria > Alphaproteobacteria > Rhizobium)
Projected from a reference pathway through KEGG orthologs, so not all of it need apply to this organism.

Reactions
  Digalactosylceramide => Galactosylceramide. Digalactosylceramide + H2O <=> Galactosylceramide + D-Galactose (R04019, EC 3.2.1.22). Catalysed by alpha-galactosidase: CCGE525_29675, CCGE525_29700.
  Sulfatide => Galactosylceramide. Sulfatide + H2O <=> Galactosylceramide + Sulfate (R04856, EC 3.1.6.1). Catalysed by arylsulfatase: CCGE525_19675, CCGE525_24945, CCGE525_25175, CCGE525_25255.
  Lactosylceramide => Glucosylceramide. Lactosylceramide + H2O <=> Glucosylceramide + D-Galactose (R03355, EC 3.2.1.23). Catalysed by beta-galactosidase: CCGE525_21015, CCGE525_29655.
  Gangliotriaosylceramide-II3 sulfate => Lactosylceramide sulfate. Gangliotriaosylceramide-II3 sulfate + H2O <=> Lactosylceramide sulfate + N-Acetyl-D-galactosamine (R12963, EC 3.2.1.52). Catalysed by hexosaminidase: CCGE525_01800.
  Globoside => alpha-D-Galactosyl-(1->4)-beta-D-galactosyl-(1->4)-beta-D-glucosyl-(1<->1)-ceramide. alpha-D-Galactosyl-(1->4)-beta-D-galactosyl-(1->4)-beta-D-glucosyl-(1<->1)-ceramide + N-Acetyl-D-galactosamine <=> Globoside + H2O (R04184, EC 3.2.1.52). Catalysed by hexosaminidase: CCGE525_01800.
  alpha-D-Galactosyl-(1->4)-beta-D-galactosyl-(1->4)-beta-D-glucosyl-(1<->1)-ceramide => Lactosylceramide. alpha-D-Galactosyl-(1->4)-beta-D-galactosyl-(1->4)-beta-D-glucosyl-(1<->1)-ceramide + H2O <=> D-Galactose + Lactosylceramide (R03618, EC 3.2.1.22). Catalysed by alpha-galactosidase: CCGE525_29675, CCGE525_29700.
  N-Acetyl-D-galactosaminyl-(N-acetylneuraminyl)-D-galactosyl-D-glucosylceramide => GM3. N-Acetyl-D-galactosaminyl-(N-acetylneuraminyl)-D-galactosyl-D-glucosylceramide + H2O <=> GM3 + N-Acetyl-D-galactosamine (R04586, EC 3.2.1.52). Catalysed by hexosaminidase: CCGE525_01800.
  GA2 => Lactosylceramide. GA2 + H2O <=> Lactosylceramide + N-Acetyl-D-galactosamine (R03492, EC 3.2.1.52). Catalysed by hexosaminidase: CCGE525_01800.

Name of this pathway: Sphingolipid metabolism - Rhizobium jaguaris
KEGG pathway rjg00600
Class: Metabolism > Lipid metabolism
